Purine salvage in Erwinia amylovora ATCC 49946

Genome GCF_000027205.1 (Gammaproteobacteria); 3 of 5 orthologous groups present.

- DeoD, Purine-nucleoside phosphorylase (COG0813; EC 2.4.2.1): EAM_RS03040 (WP_004159824.1, 239 aa)
  (1) a purine D-ribonucleoside + phosphate = a purine nucleobase + alpha-D-ribose 1-phosphate. (2) a purine 2'-deoxy-D-ribonucleoside + phosphate = a purine nucleobase + 2-deoxy-alpha-D-ribose 1-phosphate
- Apt, Adenine/guanine phosphoribosyltransferases (COG0503; EC 2.4.2.7): EAM_RS04405 (WP_004156107.1, 152 aa), EAM_RS05005 (WP_004156372.1, 183 aa)
  AMP + diphosphate = 5-phospho-alpha-D-ribose 1-diphosphate + adenine
- HptA, Hypoxanthine-guanine phosphoribosyltransferase (COG0634; EC 2.4.2.8): EAM_RS03810 (WP_004159558.1, 178 aa)
  IMP + diphosphate = hypoxanthine + 5-phospho-alpha-D-ribose 1-diphosphate
Not found in this genome: XapA (COG0005), Hpt1 (COG2236)
